Protein homeostasis > ubiquitin-proteasome system > N-degron pathways > Arg/N-degron pathway > N-terminal modification > Nt-asparagine amidase (NTAN)
Oryza brachyantha, MapMan bin assignment (PLAZA 5.0)

Identifier: 19.2.1.2.1.4
Parent bin: Protein homeostasis > ubiquitin-proteasome system > N-degron pathways > Arg/N-degron pathway > N-terminal modification

Genes assigned to this bin (1):
- OB06G29040
